Lysine degradation - Metallosphaera javensis
KEGG pathway mjn00310
Organism: Metallosphaera javensis (Prokaryotes > Archaea > Thermoproteota > Metallosphaera)
Genes are placed on KEGG's reference pathway by orthology. The organism may not use every step.
Class: Metabolism > Amino acid metabolism

## Reactions
Crotonoyl-CoA => (S)-3-Hydroxybutanoyl-CoA. (S)-3-Hydroxybutanoyl-CoA <=> Crotonoyl-CoA + H2O (R03026, EC 4.2.1.17). Catalysed by enoyl-CoA hydratase: MjAS7_1064.
Acetoacetyl-CoA => Acetyl-CoA. 2 Acetyl-CoA <=> CoA + Acetoacetyl-CoA (R00238, EC 2.3.1.9). Catalysed by acetyl-CoA C-acetyltransferase: MjAS7_0890, MjAS7_0891, MjAS7_1066, MjAS7_1082, MjAS7_1422, MjAS7_2762.
Enzyme N6-(dihydrolipoyl)lysine => Enzyme N6-(lipoyl)lysine. Enzyme N6-(dihydrolipoyl)lysine + NAD+ <=> Enzyme N6-(lipoyl)lysine + NADH + H+ (R07618, EC 1.8.1.4). Catalysed by dihydrolipoyl dehydrogenase: MjAS7_0271, MjAS7_0310, MjAS7_2082, MjAS7_2649.
